Fatty acids biosynthesis in Candidatus Izimaplasma bacterium HR1

Genome GCA_000755705.1 (Mycoplasmota); 11 of 15 orthologous groups present.

- AccA, Acetyl-CoA carboxylase alpha subunit (COG0825; EC 6.4.1.2): KQ51_00033 (AIO17937.1, 318 aa)
  hydrogencarbonate + acetyl-CoA + ATP = malonyl-CoA + ADP + phosphate + H(+)
- AccB, Biotin carboxyl carrier protein (COG0511): KQ51_00036 (AIO17940.1, 149 aa)
- AccD, Acetyl-CoA carboxylase beta subunit (COG0777; EC 6.4.1.2): KQ51_00034 (AIO17938.1, 292 aa)
  hydrogencarbonate + acetyl-CoA + ATP = malonyl-CoA + ADP + phosphate + H(+)
- FabD, Malonyl CoA-acyl carrier protein transacylase (COG0331; EC 2.3.1.39): KQ51_00030 (AIO17934.1, 305 aa)
  holo-[ACP] + malonyl-CoA = malonyl-[ACP] + CoA
- FabH, 3-oxoacyl-[acyl-carrier-protein] synthase III (COG0332; EC 2.3.1.41;EC 2.3.1.180): KQ51_00032 (AIO17936.1, 322 aa), KQ51_01051 (AIO18930.1, 339 aa)
  a fatty acyl-[ACP] + malonyl-[ACP] + H(+) = a 3-oxoacyl-[ACP] + holo-[ACP] + CO2; malonyl-[ACP] + acetyl-CoA + H(+) = 3-oxobutanoyl-[ACP] + CO2 + CoA
- FabG, 3-oxoacyl-[acyl-carrier-protein] reductase (COG1028; EC 1.1.1.100): KQ51_00029 (AIO17933.1, 246 aa), KQ51_01050 (AIO18929.1, 239 aa)
  a (3R)-hydroxyacyl-[ACP] + NADP(+) = a 3-oxoacyl-[ACP] + NADPH + H(+)
- FabA, 3-hydroxymyristoyl/3-hydroxydecanoyl-[acyl carrier protein] dehydratase (COG0764; EC 4.2.1.59): KQ51_00026 (AIO17930.1, 142 aa)
  a (3R)-hydroxyacyl-[ACP] = a (2E)-enoyl-[ACP] + H2O
- FabB, 3-oxoacyl-[acyl-carrier-protein] synthase (COG0304; EC 2.3.1.41): KQ51_00027 (AIO17931.1, 411 aa)
  a fatty acyl-[ACP] + malonyl-[ACP] + H(+) = a 3-oxoacyl-[ACP] + holo-[ACP] + CO2
- PaaJ, Acetyl-CoA acetyltransferase (COG0183; EC 2.3.1.9): KQ51_01049 (AIO18928.1, 403 aa)
  2 acetyl-CoA = acetoacetyl-CoA + CoA
- CaiA, Acyl-CoA dehydrogenase (COG1960; EC 1.3.99.-): KQ51_00606 (AIO18486.1, 379 aa)
- AcpP, Acyl carrier protein (COG0236): KQ51_00037 (AIO17941.1, 75 aa), KQ51_01749 (AIO19623.1, 76 aa)
Not found in this genome: AccC (COG0439), FabI (COG0623), FadB (COG1250), CaiD (COG1024)
